Pathway: Novobiocin biosynthesis - Spiribacter curvatus
KEGG pathway spiu00401
Organism: Spiribacter curvatus (Prokaryotes > Bacteria > other Gammaproteobacteria > Spiribacter)
Projected from a reference pathway through KEGG orthologs, so not all of it need apply to this organism.
Class: Metabolism > Biosynthesis of other secondary metabolites

Reactions:
L-Tyrosine <=> 3-(4-Hydroxyphenyl)pyruvate. L-Tyrosine + 2-Oxoglutarate <=> 3-(4-Hydroxyphenyl)pyruvate + L-Glutamate (R00734, EC 2.6.1.1, 2.6.1.9). Catalysed by aspartate aminotransferase: SPICUR_03615; histidinol-phosphate aminotransferase: SPICUR_06505.
Prephenate => 3-(4-Hydroxyphenyl)pyruvate. Prephenate + NAD+ <=> 3-(4-Hydroxyphenyl)pyruvate + CO2 + NADH + H+ (R01728, EC 1.3.1.12). Catalysed by prephenate dehydrogenase: SPICUR_03495.
